Heme biosynthesis in Sphingopyxis alaskensis RB2256

Genome GCF_000013985.1 (Alphaproteobacteria); 12 of 14 orthologous groups present.

- GlnS, Glutamyl-tRNA synthetase (COG0008; EC 6.1.1.17): SALA_RS04175 (WP_011541138.1, 490 aa), SALA_RS14985 (WP_011543214.1, 439 aa), SALA_RS15680 (WP_153802726.1, 283 aa)
  tRNA(Glu) + L-glutamate + ATP = L-glutamyl-tRNA(Glu) + AMP + diphosphate
- HemL, Glutamate-1-semialdehyde aminotransferase (COG0001; EC 5.4.3.8): SALA_RS05645 (WP_011541420.1, 447 aa)
  (S)-4-amino-5-oxopentanoate = 5-aminolevulinate
- HemB, Delta-aminolevulinic acid dehydratase (porphobilinogen synthase) (COG0113; EC 4.2.1.24): SALA_RS13930 (WP_011543007.1, 332 aa)
  2 5-aminolevulinate = porphobilinogen + 2 H2O + H(+)
- HemC, Porphobilinogen deaminase (COG0181; EC 2.5.1.61): SALA_RS14630 (WP_011543145.1, 315 aa)
  4 porphobilinogen + H2O = hydroxymethylbilane + 4 NH4(+)
- HemD, Uroporphyrinogen-III synthase (COG1587; EC 4.2.1.75): SALA_RS14635 (WP_011543146.1, 229 aa)
  hydroxymethylbilane = uroporphyrinogen III + H2O
- HemE, Uroporphyrinogen-III decarboxylase (COG0407; EC 4.1.1.37): SALA_RS14470 (WP_011543112.1, 342 aa)
  uroporphyrinogen III + 4 H(+) = coproporphyrinogen III + 4 CO2
- HemF, Coproporphyrinogen III oxidase, oxygen-dependent (COG0408; EC 1.3.3.3): SALA_RS06830 (WP_011541643.1, 286 aa)
  coproporphyrinogen III + O2 + 2 H(+) = protoporphyrinogen IX + 2 CO2 + 2 H2O
- HemN, Coproporphyrinogen III oxidase, SAM-dependent (COG0635; EC 1.3.98.3): SALA_RS01285 (WP_011540573.1, 381 aa), SALA_RS08480 (WP_011541961.1, 437 aa)
  coproporphyrinogen III + 2 S-adenosyl-L-methionine = protoporphyrinogen IX + 2 5'-deoxyadenosine + 2 L-methionine + 2 CO2
- HemY, Protoporphyrinogen IX oxidase (COG1232; EC 1.3.3.4): SALA_RS14560 (WP_011543130.1, 511 aa)
  protoporphyrinogen IX + 3 O2 = protoporphyrin IX + 3 H2O2
- HemJ, Protoporphyrinogen oxidase HemJ (COG1981; EC 1.3.99.-): SALA_RS14475 (WP_011543113.1, 149 aa)
- HemH, Protoheme ferro-lyase (ferrochelatase) (COG0276; EC 4.99.1.1): SALA_RS11470 (WP_011542538.1, 331 aa)
- CysG2, Siroheme synthase (precorrin-2 oxidase/ferrochelatase domain) (COG1648; EC 1.3.1.76): SALA_RS01030 (WP_011540520.1, 260 aa)
  precorrin-2 + NAD(+) = sirohydrochlorin + NADH + 2 H(+)
Not found in this genome: HemA (COG0373), FldA (COG0716)
